Cellular respiration > tricarboxylic acid cycle > succinate dehydrogenase complex > components > iron-sulphur component SDH2
Marchantia polymorpha, MapMan bin assignment (MapMan store resource 538)

Identifier: 2.3.6.1.2
Parent bin: Cellular respiration > tricarboxylic acid cycle > succinate dehydrogenase complex > components

Genes assigned to this bin (1):
- mapoly0091s0036
